Organism: Pseudobythopirellula maris. Proteins placed by automatic annotation (unreviewed entries).

Sub-pathway: L-tryptophan from chorismate
Step 1 of 5: anthranilate synthase (EC 4.1.3.27). Genes: trpE (Mal64_36010, A0A5C5ZIX7)
  chorismate + L-glutamine = anthranilate + pyruvate + L-glutamate + H(+) [RHEA:21732]
Step 2 of 5: anthranilate phosphoribosyltransferase (EC 2.4.2.18). Genes: trpD (Mal64_28370, A0A5C5ZIX4)
  N-(5-phospho-beta-D-ribosyl)anthranilate + diphosphate = 5-phospho-alpha-D-ribose 1-diphosphate + anthranilate [RHEA:11768]
Step 3 of 5: phosphoribosylanthranilate isomerase (EC 5.3.1.24). Genes: trpF (Mal64_19290, A0A5C5ZMR1)
  N-(5-phospho-beta-D-ribosyl)anthranilate = 1-(2-carboxyphenylamino)-1-deoxy-D-ribulose 5-phosphate [RHEA:21540]
Step 4 of 5: indole-3-glycerol-phosphate synthase (EC 4.1.1.48). Genes: trpC (Mal64_22890, A0A5C5ZPS1)
  1-(2-carboxyphenylamino)-1-deoxy-D-ribulose 5-phosphate + H(+) = (1S,2R)-1-C-(indol-3-yl)glycerol 3-phosphate + CO2 + H2O [RHEA:23476]
Step 5 of 5: tryptophan synthase (EC 4.2.1.20). Genes: trpB (Mal64_29300, A0A5C5ZKR6), trpA (Mal64_29400, A0A5C5ZKS5)
  (1S,2R)-1-C-(indol-3-yl)glycerol 3-phosphate + L-serine = D-glyceraldehyde 3-phosphate + L-tryptophan + H2O [RHEA:10532]

Pathway: L-tryptophan biosynthesis (amino-acid biosynthesis) in Pseudobythopirellula maris.
